One subsystem of EMBL GEMs Pseudoalteromonas espejiana ATCC 29659, a genome-scale metabolic model of Pseudoalteromonas espejiana ATCC 29659: 9 reactions and 11 genes.
The model file names no subsystems; reactions are grouped by the subsystem or pathway that their identifiers have in BiGG, VMH, KEGG or MetaCyc, so a group may be only a fragment of its pathway.

1. D-serine dehydrogenase
   NADP+ + D-Serine ⇌ 2-Aminomalonate semialdehyde + H+ + NADPH  (cytosol)
   Genes: WP_089349405.1

2. L-serine dehydrogenase, EC 1.1.1.276
   NADP+ + L-Serine ⇌ 2-Aminomalonate semialdehyde + H+ + NADPH  (cytosol)
   Genes: WP_089348147.1 or WP_089349405.1

3. Phosphoglycerate dehydrogenase, EC 1.1.1.95
   3-Phospho-D-glycerate + NAD+ → 3-Phosphohydroxypyruvate + H+ + NADH  (cytosol)
   Genes: WP_058547196.1

4. Phosphoserine transaminase, EC 2.6.1.52
   3-Phosphohydroxypyruvate + L-Glutamate → 2-Oxoglutarate + O-Phospho-L-serine  (cytosol)
   Genes: WP_089347582.1

5. Phosphoserine phosphatase (L-serine), EC 3.1.3.3
   H2O + O-Phospho-L-serine → Phosphate + L-Serine  (cytosol)
   Genes: WP_089346332.1 or WP_089348453.1

6. Glycine hydroxymethyltransferase, reversible, EC 2.1.2.1
   L-Serine + 5,6,7,8-Tetrahydrofolate ⇌ Glycine + H2O + 5,10-Methylenetetrahydrofolate  (cytosol)
   Genes: WP_024031685.1

7. Glycine C-acetyltransferase, EC 2.3.1.37
   Acetyl-CoA + Glycine ⇌ L-2-Amino-3-oxobutanoate + CoA  (cytosol)
   Genes: WP_089346913.1

8. L-serine deaminase, EC 4.3.1.19
   L-Serine → Ammonium + Pyruvate  (cytosol)
   Genes: WP_089346443.1 or WP_089348026.1

9. L-threonine dehydrogenase, EC 1.1.1.103
   NAD+ + L-Threonine → L-2-Amino-3-oxobutanoate + H+ + NADH  (cytosol)
   Genes: WP_089346914.1

Subsystem: Glycine and Serine Metabolism